EMBL GEMs Celeribacter baekdonensis DSM 27375: Glycine, serine and threonine metabolism
Organism: Celeribacter baekdonensis DSM 27375
3 reactions and 5 genes.
The model file names no subsystems; reactions are grouped by the subsystem or pathway that their identifiers have in BiGG, VMH, KEGG or MetaCyc, so a group may be only a fragment of its pathway.

reaction | equation | compartment | EC | gene rule | PMID
BETALDHx: Betaine-aldehyde dehydrogenase | Betaine aldehyde + H2O + NAD+ -> Glycine betaine + 2 H+ + NADH | cytosol | 1.2.1.8 | BLT54_RS08200 or BLT54_RS19085 or WP_074646971.1 | -
GCCa: Glycine-cleavage complex | Glycine + H+ + Lipoylprotein -> CO2 + S Aminomethyldihydrolipoylprotein | cytosol | 1.4.4.2 | gcvP | -
SER_AL: SER AL | L-Serine -> H+ + Pyruvate + Ammonia | cytosol | 4.3.1.19 | eutB | -